Regulon: LOC104214811 targets (part 1 of 2)
Species: Nicotiana sylvestris
Database: PlantRegMap

Genes with the motif in their promoter (1959):
LOC104239073, LOC104220482, LOC104246760, LOC104230179, LOC104245700, LOC104218579, LOC104249568, LOC104234363, LOC104215786, LOC104244626, LOC104215313, LOC104209954, LOC104225470, LOC104223640, LOC104217375, LOC104225160, LOC104211821, LOC104225270, LOC104232871, LOC104225701, LOC104220942, LOC104226208, LOC104217584, LOC104241256, LOC104219870,
LOC104245215, LOC104238341, LOC104244436, LOC104237315, LOC104238184, LOC104240054, LOC104242253, LOC104211440, LOC104240432, LOC104217085, LOC104210257, LOC104230463, LOC104218532, LOC104230791, LOC104249611, LOC104226036, LOC104212518, LOC104241937, LOC104226417, LOC104231027, LOC104223192, LOC104228098, LOC104246118, LOC104228423, LOC104220253,
LOC104240547, LOC104216569, LOC104230672, LOC104243712, LOC104210077, LOC104230410, LOC104242229, LOC104223462, LOC104224503, LOC104223368, LOC104243545, LOC104234563, LOC104245993, LOC104248099, LOC104215348, LOC104228526, LOC104224251, LOC104215553, LOC104244308, LOC104213286, LOC104214618, LOC104234435, LOC104244171, LOC104233500, LOC104218178,
LOC104212437, LOC104243029, LOC104246369, LOC104214584, LOC104216290, LOC104224585, LOC104241064, LOC104233628, LOC104233365, LOC104250129, LOC104240931, LOC104216664, LOC104225122, LOC104213716, LOC104235844, LOC104224746, LOC104244119, LOC104225909, LOC104229068, LOC104221135, LOC104228599, LOC104238979, LOC104249152, LOC104242392, LOC104236548,
LOC104238677, LOC104222287, LOC104226312, LOC104243916, LOC104231779, LOC104237052, LOC104249090, LOC104240628, LOC104239157, LOC104225671, LOC104247129, LOC104249872, LOC104225644, LOC104242514, LOC104237159, LOC104219312, LOC104229299, LOC104232785, LOC104210566, LOC104249089, LOC104249132, LOC104232589, LOC104244735, LOC104232565, LOC104246721,
LOC104246137, LOC104250014, LOC104214410, LOC104238849, LOC104242336, LOC104212493, LOC104242472, LOC104240060, LOC104234715, LOC104241017, LOC104227791, LOC104217544, LOC104218428, LOC104219736, LOC104245983, LOC104224977, LOC104238004, LOC104211725, LOC104243147, LOC104247435, LOC104244813, LOC104241150, LOC104211428, LOC104239152, LOC104210767,
LOC104227823, LOC104237612, LOC104227638, LOC104228975, LOC104214798, LOC104226090, LOC104241245, LOC104235089, LOC104245143, LOC104246754, LOC104220828, LOC104234420, LOC104241179, LOC104235956, LOC104243321, LOC104231233, LOC104220563, LOC104240520, LOC104249986, LOC104241652, LOC104241869, LOC104228864, LOC104218887, LOC104219043, LOC104216806,
LOC104225344, LOC104218435, LOC104225195, LOC104245422, LOC104219664, LOC104222132, LOC104215447, LOC104224426, LOC104240720, LOC104234362, LOC104213480, LOC104212280, LOC104247465, LOC104225934, LOC104232368, LOC104213436, LOC104224345, LOC104215265, LOC104221932, LOC104212603, LOC104232524, LOC104236309, LOC104234891, LOC104219984, LOC104219262,
LOC104228379, LOC104245453, LOC104231579, LOC104217497, LOC104213938, LOC104220640, LOC104218282, LOC104240137, LOC104248070, LOC104244401, LOC104250061, LOC104222214, TRNAL-CAA, LOC104247282, LOC104231232, LOC104225277, LOC104241867, LOC104247978, LOC104237289, LOC104218152, LOC104242075, LOC104217255, LOC104246813, LOC104217150, LOC104229500,
TRNAE-UUC, LOC104235913, LOC104231925, LOC104215488, LOC104224299, LOC104215315, LOC104227582, LOC104220481, LOC104217631, LOC104243688, LOC104240212, LOC104243052, LOC104232488, LOC104220583, LOC104242276, LOC104222323, LOC104246297, LOC104225741, LOC104241623, LOC104245351, LOC104215075, LOC104225804, LOC104248483, LOC104244659, LOC104247313,
LOC104235354, LOC104229019, LOC104225581, LOC104215146, LOC104228009, LOC104228323, LOC104248372, LOC104249750, LOC104233643, LOC104228572, LOC104219715, LOC104250178, LOC104234041, LOC104236049, LOC104247092, LOC104232564, LOC104248184, LOC104232146, LOC104216813, LOC104239779, LOC104244328, LOC104236977, LOC104223124, LOC104220984, LOC104241236,
LOC104225273, LOC104230295, LOC104216190, LOC104239949, LOC104239067, LOC104221439, LOC104236857, LOC104238295, LOC104239673, LOC104219288, LOC104212959, LOC104231170, LOC104242162, LOC104241393, LOC104212206, LOC104213621, LOC104235507, LOC104213717, LOC104219746, LOC104237464, LOC104221408, LOC104224714, LOC104215254, LOC104223941, LOC104243791,
LOC104237174, LOC104219733, LOC104225656, LOC104222823, LOC104227457, LOC104247774, LOC104216527, LOC104229734, LOC104232817, LOC104225937, LOC104225674, LOC104214521, LOC104244446, LOC104235154, LOC104237683, LOC104246564, LOC104248279, LOC104245312, LOC104224728, LOC104249563, LOC104249599, LOC104211767, LOC104210186, LOC104246750, LOC104221934,
LOC104247226, LOC104220727, LOC104249480, LOC104227811, LOC104217638, LOC104225632, LOC104211048, LOC104217932, LOC104215669, LOC104231760, LOC104229675, LOC104216974, LOC104244652, LOC104245091, LOC104217277, LOC104228966, LOC104247553, LOC104237261, LOC104246394, LOC104219382, LOC104236934, LOC104242114, LOC104241263, LOC104244000, LOC104219686,
LOC104220982, LOC104219544, LOC104225399, LOC104220112, LOC104213648, LOC104245345, LOC104215889, LOC104227002, LOC104243773, LOC104227283, LOC104232651, LOC104245027, LOC104217298, LOC104210476, LOC104225428, LOC104223277, LOC104223342, LOC104248401, LOC104223995, LOC104249578, LOC104248203, LOC104226665, LOC104224385, LOC104218232, LOC104247518,
LOC104241249, LOC104212007, LOC104229794, LOC104239802, LOC104228451, LOC104247668, LOC104231924, LOC104235163, LOC104229511, LOC104236019, LOC104228802, LOC104241415, LOC104233602, LOC104232298, LOC104239304, LOC104236968, LOC104219064, LOC104234689, LOC104231062, LOC104226475, LOC104220027, LOC104234570, LOC104232605, LOC104250016, LOC104225943,
LOC104231195, LOC104226238, LOC104249109, LOC104245790, LOC104228611, LOC104218524, LOC104239000, LOC104219378, LOC104211417, LOC104212718, LOC104227443, LOC104248362, LOC104249575, LOC104233999, LOC104245496, LOC104241192, LOC104240042, LOC104217161, LOC104238871, LOC104236535, LOC104215282, LOC104221469, LOC104231186, LOC104216304, LOC104230368,
LOC104244524, LOC104237837, LOC104244549, LOC104237250, LOC104249680, LOC104242572, LOC104247120, LOC104233900, LOC104223410, LOC104232037, LOC104220405, LOC104216839, LOC104224173, LOC104234023, LOC104210983, LOC104245860, LOC104233451, LOC104216445, LOC104227567, LOC104240900, LOC104238733, LOC104215459, LOC104228801, LOC104214321, LOC104241711,
LOC104238467, LOC104226025, LOC104228026, LOC104211549, LOC104246707, LOC104248875, LOC104237238, LOC104222564, LOC104242434, LOC104249188, LOC104231986, LOC104210251, LOC104221528, LOC104219587, LOC104234190, LOC104239384, LOC104250120, LOC104227599, LOC104219795, LOC104225853, LOC104225684, LOC104245387, LOC104215329, LOC104220139, LOC104215613,
LOC104217651, LOC104238563, LOC104215520, LOC104248169, LOC104241782, LOC104240018, LOC104246392, LOC104224463, LOC104229725, LOC104220279, LOC104225975, LOC104237374, LOC104220274, LOC104246463, LOC104223225, LOC104219022, LOC104215549, LOC104221766, LOC104220245, LOC104244462, LOC104228918, LOC104239330, LOC104242432, LOC104230339, LOC104215667,
LOC104225037, LOC104243444, LOC104214412, LOC104236306, LOC104246626, LOC104240341, LOC104246534, LOC104213881, LOC104248686, LOC104215023, LOC104237232, LOC104224302, LOC104211853, LOC104217412, LOC104214561, LOC104235230, LOC104247306, LOC104244437, LOC104215548, LOC104219962, LOC104218531, LOC104243548, LOC104212093, LOC104242168, LOC104234882,
LOC104210589, LOC104210564, LOC104210579, LOC104233331, LOC104238484, LOC104223602, LOC104228160, LOC104237970, LOC104237123, LOC104246397, LOC104239246, LOC104233182, LOC104210475, LOC104234395, LOC104226992, LOC104221857, LOC104222197, LOC104240622, LOC104241926, LOC104248431, LOC104221502, LOC104241845, LOC104218598, LOC104214281, LOC104237800,
LOC104249997, LOC104220677, LOC104220047, LOC104244782, LOC104217853, LOC104214207, TRNAV-AAC, LOC104212951, LOC104240749, LOC104211851, LOC104228990, LOC104250067, LOC104229809, LOC104231244, LOC104221831, LOC104214726, LOC104218474, LOC104230765, LOC104213173, LOC104245045, LOC104225288, LOC104221186, LOC104217341, LOC104234247, LOC104248215,
LOC104233080, LOC104236739, LOC104225756, LOC104248131, LOC104222626, LOC104211294, LOC104238589, LOC104220203, LOC104243438, LOC104238498, LOC104222357, LOC104232505, LOC104237272, LOC104248801, LOC104232136, LOC104224761, LOC104212740, LOC104233430, LOC104210122, LOC104212800, LOC104235782, LOC104235453, LOC104234301, LOC104231610, LOC104237438,
LOC104249669, LOC104224727, LOC104214744, LOC104236932, LOC104241127, LOC104212507, LOC104211535, LOC104213593, LOC104244645, LOC104210885, LOC104248348, LOC104223898, LOC104249454, LOC104239795, LOC104210029, LOC104250069, LOC104232418, LOC104214755, LOC104210458, LOC104233425, LOC104225832, LOC104249659, LOC104248539, LOC104243237, LOC104230670,
LOC104239773, LOC104225652, LOC104212855, LOC104233184, LOC104238660, LOC104223840, LOC104225124, LOC104236542, LOC104238882, LOC104232419, LOC104226094, LOC104248376, LOC104224035, LOC104223902, LOC104216626, LOC104245068, LOC104237631, LOC104217802, LOC104215106, LOC104216701, LOC104225131, LOC104220069, LOC104230039, LOC104247780, TRNAA-AGC,
LOC104241188, LOC104218898, LOC104248641, LOC104224546, LOC104245696, LOC104230761, LOC104212932, LOC104225143, LOC104242828, LOC104221253, LOC104224962, LOC104228907, LOC104219751, LOC104239707, LOC104220212, LOC104235473, LOC104243255, LOC104241780, LOC104237365, LOC104247883, LOC104243652, LOC104244547, LOC104228182, LOC104215803, LOC104235155,
LOC104216105, LOC104224333, LOC104218347, LOC104217038, LOC104240476, LOC104249218, LOC104249561, LOC104220278, LOC104237439, LOC104212179, LOC104221941, LOC104217415, LOC104247052, LOC104221985, LOC104236629, LOC104242468, LOC104217223, LOC104223404, LOC104230029, LOC104237570, LOC104213000, LOC104231781, LOC104247344, LOC104210427, LOC104233814,
LOC104228239, LOC104215374, LOC104214696, LOC104214664, LOC104232244, LOC104244187, LOC104222241, LOC104212304, LOC104214425, LOC104222361, LOC104226730, LOC104241517, LOC104217860, LOC104210794, LOC104247158, LOC104233176, LOC104243805, LOC104230925, LOC104240979, LOC104234865, LOC104219345, LOC104226150, LOC104224380, LOC104233109, LOC104226641,
LOC104214562, LOC104244730, LOC104236970, LOC104213485, LOC104237729, LOC104210517, LOC104245047, LOC104227265, LOC104217036, LOC104234519, LOC104222647, LOC104223284, LOC104240005, LOC104249364, LOC104216278, LOC104214759, LOC104226604, LOC104224516, LOC104212545, LOC104240125, LOC104223345, LOC104213882, LOC104219395, LOC104237547, LOC104245458,
LOC104245649, LOC104225253, LOC104249243, LOC104223592, LOC104218932, LOC104249053, LOC104216871, LOC104248161, LOC104234418, LOC104228916, LOC104239453, LOC104217322, LOC104247792, LOC104218447, LOC104225506, LOC104212824, LOC104215722, LOC104225302, LOC104241679, LOC104220793, LOC104231371, LOC104216506, LOC104237169, LOC104210212, LOC104238074,
LOC104242863, LOC104242303, LOC104220148, LOC104237033, LOC104230972, LOC104234970, LOC104241877, LOC104241774, LOC104245242, LOC104238229, LOC104229203, LOC104230151, LOC104216178, LOC104213133, LOC104244617, LOC104225703, LOC104239510, LOC104210017, LOC104234793, LOC104242456, LOC104226035, LOC104211789, LOC104237104, LOC104219636, LOC104240762,
LOC104224883, LOC104211586, LOC104222504, LOC104226963, LOC104226057, LOC104218575, LOC104227840, LOC104242819, LOC104210221, LOC104239507, LOC104246192, LOC104222600, LOC104241973, LOC104230296, LOC104235224, LOC104234091, LOC104223363, LOC104238134, LOC104246447, LOC104229507, LOC104228166, LOC104237707, LOC104232751, LOC104249645, LOC104239696,
LOC104242159, LOC104246368, LOC104245921, LOC104212769, LOC104236628, LOC104234772, LOC104231681, LOC104214996, LOC104213295, LOC104223916, LOC104226950, LOC104223523, LOC104221346, LOC104239340, LOC104240846, LOC104244269, LOC104227622, LOC104226939, LOC104243593, LOC104241932, LOC104246562, LOC104213178, LOC104219161, LOC104227984, LOC104214490,
LOC104244647, LOC104212399, LOC104248634, LOC104233722, LOC104227254, LOC104247846, LOC104222931, LOC104210662, LOC104225348, LOC104242482, LOC104220146, LOC104248582, LOC104241650, LOC104240207, LOC104220774, LOC104212371, LOC104236884, LOC104235170, LOC104238423, LOC104214388, LOC104227989, LOC104243867, LOC104217730, LOC104225587, LOC104245119,
LOC104247365, LOC104245675, LOC104239466, LOC104220046, LOC104212563, LOC104219747, LOC104248695, LOC104229211, LOC104214770, LOC104232723, LOC104238042, LOC104228544, LOC104213877, LOC104214459, LOC104236568, LOC104211584, LOC104235001, LOC104236913, LOC104216211, LOC104245886, LOC104247609, LOC104248014, LOC104223985, LOC104232845, LOC104236545,
LOC104238328, LOC104238967, LOC104222499, LOC104240855, LOC104222946, LOC104217208, LOC104249481, LOC104235420, LOC104212161, LOC104238725, LOC104227249, LOC104224787, LOC104234084, LOC104213518, LOC104222493, LOC104225450, LOC104216096, LOC104247539, LOC104225523, LOC104210820, LOC104238088, LOC104248977, LOC104237351, LOC104231791, LOC104228986,
LOC104221444, LOC104232916, LOC104240590, LOC104217248, LOC104249602, LOC104221031, LOC104238430, LOC104244410, LOC104215013, LOC104248274, LOC104246141, LOC104227998, LOC104245023, LOC104224777, LOC104222602, LOC104216404, LOC104240290, LOC104219789, LOC104215435, LOC104238803, LOC104214424, LOC104221022, LOC104224947, LOC104213310, LOC104231431,
LOC104214344, LOC104223211, LOC104227425, LOC104239077, LOC104247967, LOC104219832, LOC104214733, LOC104248567, LOC104232096, LOC104228154, LOC104235063, LOC104214614, LOC104227787, LOC104231422, LOC104232484, LOC104224044, LOC104218181, LOC104242510, LOC104245812, LOC104226502, LOC104211353, LOC104213095, LOC104226941, LOC104249523, LOC104227412,
LOC104246913, LOC104233120, LOC104217605, LOC104233811, LOC104220823, LOC104237493, LOC104226351, LOC104215675, LOC104221130, LOC104227157, LOC104229512, LOC104214640, LOC104218820, LOC104226274, LOC104224676, LOC104239799, LOC104243382, LOC104238761, LOC104236433, LOC104213723, LOC104210111, LOC104217624, LOC104210821, LOC104238104, LOC104232614
